IMP biosynthesis via salvage pathway in Gossypium tomentosum

Class: Purine metabolism. Proteins placed by automatic annotation (unreviewed entries).

Sub-pathway: IMP from AMP
Step 1 of 1: AMP deaminase (EC 3.5.4.6). Genes: ES332_D09G193600v1 (A0A5D2JJW0), ES332_D04G164400v1 (A0A5D2LEH9), ES332_D01G171100v1 (A0A5D2MAK2), ES332_A09G194500v1 (A0A5D2P4E3), ES332_A04G126900v1 (A0A5D2QYQ8), ES332_A01G170000v1 (A0A5D2RU46)
  AMP + H2O + H(+) = IMP + NH4(+) [RHEA:14777]

Sub-pathway: IMP from hypoxanthine
Step 1 of 1: hypoxanthine phosphoribosyltransferase (EC 2.4.2.8). Genes: ES332_D06G147200v1 (A0A5D2KI64), ES332_A06G133400v1 (A0A5D2Q4A3)
  IMP + diphosphate = hypoxanthine + 5-phospho-alpha-D-ribose 1-diphosphate [RHEA:17973]
